# Carbapenem biosynthesis - Bordetella bronchialis
KEGG pathway bbro00332
Organism: Bordetella bronchialis (Prokaryotes > Bacteria > Betaproteobacteria > Bordetella)
Genes are placed on KEGG's reference pathway by orthology. The organism may not use every step.
Class: Metabolism > Biosynthesis of other secondary metabolites

Reactions:
- L-Glutamate => L-Glutamyl 5-phosphate. ATP + L-Glutamate <=> ADP + L-Glutamyl 5-phosphate (R00239, EC 2.7.2.11). Catalysed by glutamate 5-kinase: BAU06_01690.
- L-Glutamyl 5-phosphate => L-Glutamate 5-semialdehyde. L-Glutamate 5-semialdehyde + Orthophosphate + NADP+ <=> L-Glutamyl 5-phosphate + NADPH + H+ (R03313, EC 1.2.1.41). Catalysed by glutamate-5-semialdehyde dehydrogenase: BAU06_08235.
